EMBL GEMs Antarctobacter heliothermus DSM 11445: Amino Acid Metabolism
Organism: Antarctobacter heliothermus DSM 11445
7 reactions and 5 genes.
The model file names no subsystems; reactions are grouped by the subsystem or pathway that their identifiers have in BiGG, VMH, KEGG or MetaCyc, so a group may be only a fragment of its pathway.

reaction | equation | compartment | EC | gene rule | PMID
ALAD_L: L-alanine dehydrogenase | L-Alanine + H2O + NAD+ => H+ + NADH + Ammonium + Pyruvate | cytosol | 1.4.1.1 | WP_089277428.1 | -
CITMS: Citramalate synthase | Acetyl-CoA + H2O + Pyruvate => CoA + H+ + Citramalate | cytosol | - | WP_089275800.1 | -
CITCIa: Citramalate dehydratase | Citramalate <=> H2O + Citraconate | cytosol | - | - | -
CITCIb: 3-methylmalate hydratase | H2O + Citraconate <=> D-erythro-3-Methylmalate | cytosol | 4.2.1.35 | - | -
3MMD: 3-methylmalate dehydrogenase | NAD+ + D-erythro-3-Methylmalate => H+ + NADH + 2-methyl-3-oxosuccinate | cytosol | 1.1.1 | WP_089280442.1 | -
MOSDC: 2-methyl-3-oxosuccinate decarboxylation | H+ + 2-methyl-3-oxosuccinate => 2-Oxobutanoate + CO2 | cytosol | 4.1.1.3 | none (spontaneous) | -
ORNTAC: Ornithine transacetylase | N2-Acetyl-L-ornithine + L-Glutamate <=> N-Acetyl-L-glutamate + Ornithine | cytosol | 2.3.1.35 | WP_089278605.1 or WP_089278718.1 | -

Genes: WP_089280442.1, WP_089277428.1, WP_089275800.1, WP_089278605.1, WP_089278718.1